Protein biosynthesis > organelle machinery > plastidial ribosome > large ribosomal subunit proteome > component psRPL4
Oryza sativa ssp. japonica, MapMan bin assignment (PLAZA 5.0)

Identifier: 17.7.2.1.4
Parent bin: Protein biosynthesis > organelle machinery > plastidial ribosome > large ribosomal subunit proteome

Genes assigned to this bin (1):
- LOC4332348 (large ribosomal subunit protein uL4c)
